Pentose phosphate pathway in Subtercola vilae

Class: Carbohydrate degradation. Proteins placed by automatic annotation (unreviewed entries).

Sub-pathway: D-glyceraldehyde 3-phosphate and beta-D-fructose 6-phosphate from D-ribose 5-phosphate and D-xylulose 5-phosphate (non-oxidative stage)
Step 2 of 3: transaldolase (EC 2.2.1.2). Genes: tal (D4765_01715, A0A4T2CAP5)
  D-sedoheptulose 7-phosphate + D-glyceraldehyde 3-phosphate = D-erythrose 4-phosphate + beta-D-fructose 6-phosphate [RHEA:17053]

Sub-pathway: D-ribulose 5-phosphate from D-glucose 6-phosphate (oxidative stage)
Step 1 of 3: glucose-6-phosphate dehydrogenase (NADP(+)) (EC 1.1.1.49); glucose-6-phosphate dehydrogenase [NAD(P)(+)] (EC 1.1.1.363). Genes: zwf (D4765_07535, A0A4T2C1T0), zwf (D4765_01725, A0A4V4RG88)
  D-glucose 6-phosphate + NADP(+) = 6-phospho-D-glucono-1,5-lactone + NADPH + H(+) [RHEA:15841]
Step 2 of 3: 6-phosphogluconolactonase (EC 3.1.1.31). Genes: pgl (D4765_01735, A0A4T2CDR6)
  6-phospho-D-glucono-1,5-lactone + H2O = 6-phospho-D-gluconate + H(+) [RHEA:12556]
Step 3 of 3: phosphogluconate dehydrogenase (NADP(+)-dependent, decarboxylating) (EC 1.1.1.44). Genes: D4765_17535 (A0A4T2BH22)
  6-phospho-D-gluconate + NADP(+) = D-ribulose 5-phosphate + CO2 + NADPH [RHEA:10116]
